Phosphatidylethanolamine biosynthesis in Pedobacter lusitanus

Class: Phospholipid metabolism. Proteins placed by automatic annotation (unreviewed entries).

Sub-pathway: phosphatidylethanolamine from CDP-diacylglycerol
Step 2 of 2: phosphatidylserine decarboxylase (EC 4.1.1.65). Genes: psd (TH53_17310, A0A0D0GFK2)
  a 1,2-diacyl-sn-glycero-3-phospho-L-serine + H(+) = a 1,2-diacyl-sn-glycero-3-phosphoethanolamine + CO2 [RHEA:20828]
